Organism: Petunia axillaris
Source: MapMan bin assignment (PLAZA 5.0)

Polymerase (1):
Peaxi162Scf00450g00842

Primase and helicase (1):
Peaxi162Scf00155g00316

Gyrase complex (2):
Peaxi162Scf00076g00421 Peaxi162Scf00647g00324

Type-Ia topoisomerase (1):
Peaxi162Scf00036g01311

Single-stranded (ssDNA) maintenance (5):
Peaxi162Scf00005g04212, Peaxi162Scf00037g01814, Peaxi162Scf01092g00113, Peaxi162Scf00049g02222, Peaxi162Scf00119g00121

RNA primer removal (1):
Peaxi162Scf00495g00015

Recombination (5):
Peaxi162Scf00078g01145, Peaxi162Scf00032g02025, Peaxi162Scf00760g00025, Peaxi162Scf00209g00226, Peaxi162Scf00078g01124

Genome stability maintenance (7):
Peaxi162Scf00002g00362, Peaxi162Scf00028g00412, Peaxi162Scf00038g01146, Peaxi162Scf00159g00079, Peaxi162Scf00232g00025, Peaxi162Scf00232g01125, Peaxi162Scf00531g00610

MapMan bin: Cell cycle organisation > organellar DNA replication
Identifier: 13.5
Parent bin: Cell cycle organisation
Child terms with annotated genes: Cell cycle organisation > organellar DNA replication > DNA polymerase (POP) (1); Cell cycle organisation > organellar DNA replication > DNA primase and helicase (TWINKLE) (1); Cell cycle organisation > organellar DNA replication > DNA gyrase complex (2); Cell cycle organisation > organellar DNA replication > type-Ia DNA topoisomerase (1); Cell cycle organisation > organellar DNA replication > single-stranded DNA (ssDNA) maintenance (5); Cell cycle organisation > organellar DNA replication > RNA primer removal (1); Cell cycle organisation > organellar DNA replication > DNA recombination (5); Cell cycle organisation > organellar DNA replication > genome stability maintenance (7)
